Organism: Chenopodium quinoa
Source: MapMan bin assignment (PLAZA 5.0)

Biosynthesis (20):
LOC110722600, LOC110733901, LOC110701957, LOC110731584, AUR62030506, AUR62033994, LOC110681722, AUR62032287, LOC110731284, AUR62004409, LOC110685944, LOC110725726, LOC110685603, LOC110716943, AUR62015125, LOC110716696, AUR62010746, AUR62012765, LOC110716847, LOC110734450

Perception and signal transduction (36):
LOC110729320, AUR62000004, AUR62031513, AUR62022072, LOC110739079, AUR62039767, AUR62012391, LOC110689785, LOC110729385, AUR62019253, LOC110686605, LOC110725630, AUR62028548, AUR62028928, AUR62011140, AUR62041277, LOC110696496, LOC110721912, LOC110716253, LOC110736169, AUR62017754, LOC110727940, LOC110682798, AUR62002498, LOC110709408,
AUR62034106, LOC110737158, AUR62004879, AUR62026889, LOC110727942, LOC110689337, LOC110718200, LOC110705448, AUR62034108, AUR62034107, AUR62044322

MapMan bin: Phytohormone action > ethylene
Identifier: 11.5
Parent bin: Phytohormone action
Child terms with annotated genes: Phytohormone action > ethylene > biosynthesis (20); Phytohormone action > ethylene > perception and signal transduction (36)
